Fe-Mo cofactor biosynthesis in [Clostridium] cellulosi

Class: Cofactor biosynthesis. Proteins placed by automatic annotation (unreviewed entries).

Other members. Genes: CCDG5_0173 (A0A078KID3), CCDG5_0848 (A0A078KJZ4)
